One subsystem of AGORA2 Sneathia amnii SN35, a genome-scale metabolic model of Sneathia amnii SN35, version 2.01: 3 reactions and 3 genes.

1. UTP-Glucose-1-Phosphate Uridylyltransferase, EC 2.7.7.9
   D-Glucose 1-phosphate + H+ + UTP <=> Diphosphate + UDPglucose  (cytosol)
   Genes: galU

2. UDPglucose 4-Epimerase, EC 5.1.3.2
   UDPglucose <=> UDP-D-galactose(2-)  (cytosol)
   Genes: VC03_RS04015

3. b-galactosidase, EC 3.2.1.23
   H2O + Lactose => D-Galactose + D-glucose  (cytosol)
   Genes: VC03_RS05610

Subsystem: Galactose metabolism